A KEGG organism pathway
Organism: Pandoraea pnomenusa RB38 (Prokaryotes > Bacteria > Betaproteobacteria > Pandoraea)
Derived from the reference map by orthology, which does not show that the pathway is active here.

Reaction sequence 1:
Step 1: Pyruvate + Thiamin diphosphate => 2-(alpha-Hydroxyethyl)thiamine diphosphate. Pyruvate + Thiamin diphosphate <=> 2-(alpha-Hydroxyethyl)thiamine diphosphate + CO2 (R00014, EC 1.2.4.1). Catalysed by pyruvate dehydrogenase E1 component: aceE (DA70_06290), aceE (DA70_20035).
Step 2: 2-(alpha-Hydroxyethyl)thiamine diphosphate + Enzyme N6-(lipoyl)lysine <=> [Dihydrolipoyllysine-residue acetyltransferase] S-acetyldihydrolipoyllysine + Thiamin diphosphate (R03270, EC 1.2.4.1). Catalysed by pyruvate dehydrogenase E1 component: aceE.
Step 3: [Dihydrolipoyllysine-residue acetyltransferase] S-acetyldihydrolipoyllysine => Acetyl-CoA + Enzyme N6-(dihydrolipoyl)lysine. Acetyl-CoA + Enzyme N6-(dihydrolipoyl)lysine <=> CoA + [Dihydrolipoyllysine-residue acetyltransferase] S-acetyldihydrolipoyllysine (R02569, EC 2.3.1.12). Catalysed by pyruvate dehydrogenase E2 component (dihydrolipoyllysine-residue acetyltransferase): DA70_06285.
Alternative to steps 1-3: Pyruvate => Acetyl-CoA. Pyruvate + CoA + NAD+ <=> Acetyl-CoA + CO2 + NADH + H+ (R00209, EC 1.2.1.104). Catalysed by pyruvate dehydrogenase E1 component: aceE; dihydrolipoyl dehydrogenase: DA70_02270, DA70_06275; pyruvate dehydrogenase E2 component (dihydrolipoyllysine-residue acetyltransferase): DA70_06285.
Step 4: Enzyme N6-(dihydrolipoyl)lysine <=> Enzyme N6-(lipoyl)lysine. Enzyme N6-(dihydrolipoyl)lysine + NAD+ <=> Enzyme N6-(lipoyl)lysine + NADH + H+ (R07618, EC 1.8.1.4). Catalysed by dihydrolipoyl dehydrogenase: DA70_02270, DA70_06275.

Reaction sequence 2:
Step 1: Octanoyl-[acp] => [Lipoyl-carrier protein E2]-N6-octanoyl-L-lysine. Octanoyl-[acp] + Lipoyl-carrier protein E2 <=> [Lipoyl-carrier protein E2]-N6-octanoyl-L-lysine + Acyl-carrier protein (R12427, EC 2.3.1.181). Catalysed by lipoyl(octanoyl) transferase: DA70_14040.
Step 2: [Lipoyl-carrier protein E2]-N6-octanoyl-L-lysine => Enzyme N6-(dihydrolipoyl)lysine. [Lipoyl-carrier protein E2]-N6-octanoyl-L-lysine + [Fe-S] cluster scaffold protein carrying a [4Fe-4S]2+ cluster + 2 S-Adenosyl-L-methionine + 2 Reduced [2Fe-2S] ferredoxin + 8 H+ <=> Enzyme N6-(dihydrolipoyl)lysine + [Fe-S] cluster scaffold protein + 2 Hydrogen sulfide + 4 Fe2+ + 2 L-Methionine + 2 5'-Deoxyadenosine + 2 Oxidized [2Fe-2S] ferredoxin (R12423, EC 2.8.1.8). Catalysed by lipoyl synthase: DA70_14035.
Step 3: From the substrate of step 1: Octanoyl-[acp] => [Glycine cleavage system H]-N6-octanoyl-L-lysine. Octanoyl-[acp] + Glycine cleavage system H <=> [Glycine cleavage system H]-N6-octanoyl-L-lysine + Acyl-carrier protein (R12428, EC 2.3.1.181). Catalysed by lipoyl(octanoyl) transferase: DA70_14040.
Step 4: [Glycine cleavage system H]-N6-octanoyl-L-lysine => Dihydrolipoylprotein. [Glycine cleavage system H]-N6-octanoyl-L-lysine + [Fe-S] cluster scaffold protein carrying a [4Fe-4S]2+ cluster + 2 S-Adenosyl-L-methionine + 2 Reduced [2Fe-2S] ferredoxin + 8 H+ <=> Dihydrolipoylprotein + [Fe-S] cluster scaffold protein + 2 Hydrogen sulfide + 4 Fe2+ + 2 L-Methionine + 2 5'-Deoxyadenosine + 2 Oxidized [2Fe-2S] ferredoxin (R12424, EC 2.8.1.8). Catalysed by lipoyl synthase: DA70_14035.

Reaction sequence 3:
Step 1: Glycine + Lipoylprotein <=> [Protein]-S8-aminomethyldihydrolipoyllysine + CO2 (R03425, EC 1.4.4.2). Catalysed by glycine cleavage system P protein (glycine dehydrogenase): DA70_17015.
Step 2: [Protein]-S8-aminomethyldihydrolipoyllysine + Tetrahydrofolate <=> Dihydrolipoylprotein + 5,10-Methylenetetrahydrofolate + Ammonia (R04125, EC 2.1.2.10). Catalysed by glycine cleavage system T protein (aminomethyltransferase): DA70_17005.
Step 3: Dihydrolipoylprotein <=> Lipoylprotein. Dihydrolipoylprotein + NAD+ <=> Lipoylprotein + NADH + H+ (R03815, EC 1.8.1.4). Catalysed by dihydrolipoyl dehydrogenase: DA70_02270, DA70_06275.
Step 4: From the substrate of step 2: Glycine + Tetrahydrofolate => Ammonia + 5,10-Methylenetetrahydrofolate. Glycine + Tetrahydrofolate + NAD+ <=> 5,10-Methylenetetrahydrofolate + Ammonia + CO2 + NADH + H+ (R01221, EC 1.4.1.27). Catalysed by glycine cleavage system P protein (glycine dehydrogenase): DA70_17015; dihydrolipoyl dehydrogenase: DA70_02270, DA70_06275; glycine cleavage system T protein (aminomethyltransferase): DA70_17005; glycine cleavage system H protein: DA70_17010.

Further reactions:
2-Oxoglutarate + Thiamin diphosphate => 3-Carboxy-1-hydroxypropyl-ThPP. 2-Oxoglutarate + Thiamin diphosphate <=> 3-Carboxy-1-hydroxypropyl-ThPP + CO2 (R00621, EC 1.2.4.2). Catalysed by 2-oxoglutarate dehydrogenase E1 component: sucA (DA70_02260).
3-Carboxy-1-hydroxypropyl-ThPP + Enzyme N6-(lipoyl)lysine <=> [Dihydrolipoyllysine-residue succinyltransferase] S-succinyldihydrolipoyllysine + Thiamin diphosphate (R03316, EC 1.2.4.2). Catalysed by 2-oxoglutarate dehydrogenase E1 component: sucA.
[Dihydrolipoyllysine-residue succinyltransferase] S-glutaryldihydrolipoyllysine => Enzyme N6-(dihydrolipoyl)lysine + Glutaryl-CoA. Glutaryl-CoA + Enzyme N6-(dihydrolipoyl)lysine <=> CoA + [Dihydrolipoyllysine-residue succinyltransferase] S-glutaryldihydrolipoyllysine (R02571, EC 2.3.1.61). Catalysed by 2-oxoglutarate dehydrogenase E2 component (dihydrolipoamide succinyltransferase): DA70_02265.
[Dihydrolipoyllysine-residue succinyltransferase] S-succinyldihydrolipoyllysine => Succinyl-CoA + Enzyme N6-(dihydrolipoyl)lysine. Succinyl-CoA + Enzyme N6-(dihydrolipoyl)lysine <=> CoA + [Dihydrolipoyllysine-residue succinyltransferase] S-succinyldihydrolipoyllysine (R02570, EC 2.3.1.61). Catalysed by 2-oxoglutarate dehydrogenase E2 component (dihydrolipoamide succinyltransferase): DA70_02265.

The pathway described above: Lipoic acid metabolism - Pandoraea pnomenusa RB38
KEGG pathway ppno00785
Class: Metabolism > Metabolism of cofactors and vitamins

Modules complete in this genome:
Glycine cleavage system (M00621)
Pyruvate oxidation, pyruvate => acetyl-CoA (M00307)
Lipoic acid biosynthesis, plants and bacteria, octanoyl-ACP => dihydrolipoyl-E2/H (M00881)
